GDP-alpha-D-mannose biosynthesis in Seongchinamella unica

Class: Nucleotide-sugar biosynthesis. Proteins placed by automatic annotation (unreviewed entries).

Sub-pathway: GDP-alpha-D-mannose from alpha-D-mannose 1-phosphate (GTP route)
Step 1 of 1: mannose-1-phosphate guanylyltransferase (EC 2.7.7.13). Genes: E2F43_12790 (A0A4R5LPK3)
  alpha-D-mannose 1-phosphate + GTP + H(+) = GDP-alpha-D-mannose + diphosphate [RHEA:15229]
